DTDP-L-rhamnose biosynthesis in Roseovarius mucosus

Class: Carbohydrate biosynthesis. Proteins placed by automatic annotation (unreviewed entries).

Member: dTDP-4-dehydrorhamnose 3,5-epimerase (EC 5.1.3.13). Genes: rfbC (ROSMUCSMR3_01486, A0A1V0RMK4)
  dTDP-4-dehydro-6-deoxy-alpha-D-glucose = dTDP-4-dehydro-beta-L-rhamnose [RHEA:16969]
Member: dTDP-4-dehydrorhamnose reductase (EC 1.1.1.133). Genes: rfbD (ROSMUCSMR3_01484, A0A1V0RMF8)
  dTDP-beta-L-rhamnose + NADP(+) = dTDP-4-dehydro-beta-L-rhamnose + NADPH + H(+) [RHEA:21796]
